Methane metabolism - Rivularia sp. PCC 7116
KEGG pathway riv00680
Organism: Rivularia sp. PCC 7116 (Prokaryotes > Bacteria > Cyanobacteriota > Rivularia)
The steps and any description are KEGG's general ones. This genome's genes are matched to them by orthology.
Class: Metabolism > Energy metabolism

Serine biosynthesis, glycerate-3P => serine (module M00020, complete in this genome)
1) 3-Phospho-D-glycerate => 3-Phosphonooxypyruvate. 3-Phospho-D-glycerate + NAD+ <=> 3-Phosphonooxypyruvate + NADH + H+ (R01513, EC 1.1.1.95). Catalysed by D-3-phosphoglycerate dehydrogenase / 2-oxoglutarate reductase: Riv7116_3471.
2) 3-Phosphonooxypyruvate => O-Phospho-L-serine. O-Phospho-L-serine + 2-Oxoglutarate <=> 3-Phosphonooxypyruvate + L-Glutamate (R04173, EC 2.6.1.52). Catalysed by phosphoserine aminotransferase: Riv7116_3746.
3) O-Phospho-L-serine => L-Serine. O-Phospho-L-serine + H2O <=> L-Serine + Orthophosphate (R00582, EC 3.1.3.3). Catalysed by phosphoserine phosphatase: Riv7116_4446.

Formaldehyde assimilation, xylulose monophosphate pathway (module M00344, partly present)
1) Formaldehyde => Glycerone. Reaction R01440. No gene is listed for this step.
2) Glycerone => Glycerone phosphate. Reaction R01011. No gene is listed for this step.
3) Glycerone phosphate <=> D-Fructose 1,6-bisphosphate. D-Fructose 1,6-bisphosphate <=> Glycerone phosphate + D-Glyceraldehyde 3-phosphate (R01068, EC 4.1.2.13). Catalysed by fructose-bisphosphate aldolase, class II: Riv7116_0444; fructose-bisphosphate aldolase, class I: Riv7116_4062.
4) D-Fructose 1,6-bisphosphate => D-Fructose 6-phosphate. D-Fructose 1,6-bisphosphate + H2O <=> D-Fructose 6-phosphate + Orthophosphate (R00762, EC 3.1.3.11). Catalysed by fructose-1,6-bisphosphatase I: Riv7116_1237; fructose-1,6-bisphosphatase II / sedoheptulose-1,7-bisphosphatase: Riv7116_1476.

Further reactions
* Glycine => L-Serine. 5,10-Methylenetetrahydrofolate + Glycine + H2O <=> Tetrahydrofolate + L-Serine (R00945, EC 2.1.2.1). Catalysed by glycine hydroxymethyltransferase: Riv7116_4195.
* L-Serine => Hydroxypyruvate. L-Serine + Glyoxylate <=> Hydroxypyruvate + Glycine (R00588, EC 2.6.1.45). Catalysed by alanine-glyoxylate transaminase / serine-glyoxylate transaminase / serine-pyruvate transaminase: Riv7116_2211.
* 2-Phospho-D-glycerate <=> Phosphoenolpyruvate. 2-Phospho-D-glycerate <=> Phosphoenolpyruvate + H2O (R00658, EC 4.2.1.11). Catalysed by enolase 1/2/3: Riv7116_1562.
* Phosphoenolpyruvate => Oxaloacetate. Orthophosphate + Oxaloacetate <=> H2O + Phosphoenolpyruvate + CO2 (R00345, EC 4.1.1.31). Catalysed by phosphoenolpyruvate carboxylase: Riv7116_1977.
* Acetate <=> Acetyl phosphate. ATP + Acetate <=> ADP + Acetyl phosphate (R00315, EC 2.7.2.1). Catalysed by acetate kinase: Riv7116_3089.
* Acetate <=> Acetyl-CoA. ATP + Acetate + CoA <=> AMP + Diphosphate + Acetyl-CoA (R00235, EC 6.2.1.1). Catalysed by acetyl-CoA synthetase: Riv7116_0169.
* 5-Amino-6-(1-D-ribitylamino)uracil => 5-Amino-5-(4-hydroxybenzyl)-6-(D-ribitylimino)-5,6-dihydrouracil. 5-Amino-6-(1-D-ribitylamino)uracil + L-Tyrosine + S-Adenosyl-L-methionine <=> 5-Amino-5-(4-hydroxybenzyl)-6-(D-ribitylimino)-5,6-dihydrouracil + Iminoglycine + L-Methionine + 5'-Deoxyadenosine (R12161, EC 2.5.1.147). Catalysed by 5-amino-6-(D-ribitylamino)uracil---L-tyrosine 4-hydroxyphenyl transferase: Riv7116_1180.
* 5-Amino-5-(4-hydroxybenzyl)-6-(D-ribitylimino)-5,6-dihydrouracil => 7,8-Didemethyl-8-hydroxy-5-deazariboflavin. 5-Amino-5-(4-hydroxybenzyl)-6-(D-ribitylimino)-5,6-dihydrouracil + S-Adenosyl-L-methionine <=> 7,8-Didemethyl-8-hydroxy-5-deazariboflavin + Ammonia + L-Methionine + 5'-Deoxyadenosine (R12162, EC 4.3.1.32). Catalysed by 7,8-didemethyl-8-hydroxy-5-deazariboflavin synthase: Riv7116_0978.
* (2R)-O-Phospho-3-sulfolactate => (2R)-3-Sulfolactate. (2R)-O-Phospho-3-sulfolactate + H2O <=> (2R)-3-Sulfolactate + Orthophosphate (R05789, EC 3.1.3.71). Catalysed by 2-phosphosulfolactate phosphatase: Riv7116_5573.
* L-Serine => 5,10-Methylenetetrahydromethanopterin. L-Serine + 5,6,7,8-Tetrahydromethanopterin <=> 5,10-Methylenetetrahydromethanopterin + Glycine + H2O (R09099, EC 2.1.2.1). Catalysed by glycine hydroxymethyltransferase: Riv7116_4195.
* 2-Phospho-D-glycerate <=> 3-Phospho-D-glycerate (R01518, EC 5.4.2.12). Catalysed by 2,3-bisphosphoglycerate-independent phosphoglycerate mutase: Riv7116_2671.
* Pyruvate => Phosphoenolpyruvate. ATP + Pyruvate + H2O <=> AMP + Phosphoenolpyruvate + Orthophosphate (R00199, EC 2.7.9.2). Catalysed by pyruvate, water dikinase: Riv7116_1209, Riv7116_2407, Riv7116_4676.
* Coenzyme F420 => Reduced coenzyme F420. Coenzyme F420 + Hydrogen <=> Reduced coenzyme F420 (R03025, EC 1.12.98.1). Catalysed by coenzyme F420 hydrogenase subunit beta: Riv7116_0483.
* S-(Hydroxymethyl)glutathione => S-Formylglutathione. S-(Hydroxymethyl)glutathione + NAD+ <=> S-Formylglutathione + NADH + H+ (R06983, EC 1.1.1.284). Catalysed by S-(hydroxymethyl)glutathione dehydrogenase / alcohol dehydrogenase: Riv7116_2024.
* S-Formylglutathione => Formate. S-Formylglutathione + H2O <=> Formate + Glutathione (R00527, EC 3.1.2.12). Catalysed by S-formylglutathione hydrolase: Riv7116_1046.

Modules complete in this genome
* Serine biosynthesis, glycerate-3P => serine (M00020)
